Transport, periplasmatic in Bradyrhizobium japonicum E109 (part 2 of 2)
Subsystem of AGORA2 Bradyrhizobium japonicum E109, a genome-scale metabolic model of Bradyrhizobium japonicum E109, version 2.01. It holds 263 reactions.

130. Glycylproline diffusion extracellular to periplasm (GLYPROtex)
   Glycylproline [extracellular space] <=> Glycylproline [periplasm]

131. Glycyl-L-proline transport via ABC system, periplasmatic (GLYPROabcpp)
   ATP [cytosol] + Glycylproline [periplasm] + Water [cytosol] => ADP [cytosol] + Glycylproline [cytosol] + proton [cytosol] + hydrogenphosphate [cytosol]

132. Glycyl-L-tyrosine diffusion extracellular to periplasm (GLYTYRtex)
   Glycyl-L-tyrosine [extracellular space] <=> Glycyl-L-tyrosine [periplasm]

133. Glycyl-L-tyrosine transport via ABC system, periplasmatic (GLYTYRabcpp)
   ATP [cytosol] + Glycyl-L-tyrosine [periplasm] + Water [cytosol] => ADP [cytosol] + Glycyl-L-tyrosine [cytosol] + proton [cytosol] + hydrogenphosphate [cytosol]

134. Water diffusion extracellular to periplasm (H2Otex)
   Water [extracellular space] <=> Water [periplasm]

135. H2O Transport via Diffusion, periplasmatic (H2Otpp)
   Water [periplasm] <=> Water [cytosol]

136. hexanesulfonate diffusion extracellular to periplasm (HEXStex)
   hexanesulfonate [extracellular space] <=> hexanesulfonate [periplasm]

137. hexanesulfonate transport via ABC system, periplasmatic (HEXSabcpp)
   ATP [cytosol] + Water [cytosol] + hexanesulfonate [periplasm] => ADP [cytosol] + proton [cytosol] + hexanesulfonate [cytosol] + hydrogenphosphate [cytosol]

138. Mercury (Hg+2) ABC transporter, periplasmatic (HG2abcpp)
   ATP [cytosol] + Water [cytosol] + Hg2+ [cytosol] => ADP [cytosol] + proton [cytosol] + Hg2+ [periplasm] + hydrogenphosphate [cytosol]

139. Hg2+ diffusion extracellular to periplasm (HG2tex)
   Hg2+ [extracellular space] <=> Hg2+ [periplasm]

140. L-histidine diffusion extracellular to periplasm (HIS_Ltex)
   L-histidine [extracellular space] <=> L-histidine [periplasm]

141. L-histidine transport via ABC system, periplasmatic (HISabcpp), EC 3.6.3.21
   ATP [cytosol] + Water [cytosol] + L-histidine [periplasm] => ADP [cytosol] + proton [cytosol] + L-histidine [cytosol] + hydrogenphosphate [cytosol]

142. proton diffusion extracellular to periplasm (Htex)
   proton [extracellular space] <=> proton [periplasm]

143. L-isoleucine diffusion extracellular to periplasm (ILE_Ltex)
   L-isoleucine [extracellular space] <=> L-isoleucine [periplasm]

144. L-isoleucine transport via ABC system, periplasmatic (ILEabcpp)
   ATP [cytosol] + Water [cytosol] + L-isoleucine [periplasm] => ADP [cytosol] + proton [cytosol] + L-isoleucine [cytosol] + hydrogenphosphate [cytosol]

145. Isethionic acid diffusion extracellular to periplasm (ISETACtex)
   Isethionic acid [extracellular space] <=> Isethionic acid [periplasm]

146. isethionate transport via ABC system, periplasmatic (ISETACabcpp)
   ATP [cytosol] + Water [cytosol] + Isethionic acid [periplasm] => ADP [cytosol] + proton [cytosol] + Isethionic acid [cytosol] + hydrogenphosphate [cytosol]

147. potassium diffusion extracellular to periplasm (Ktex)
   potassium [extracellular space] <=> potassium [periplasm]

148. L-lactate diffusion extracellular to periplasm (LAC_Ltex)
   L-lactate [extracellular space] <=> L-lactate [periplasm]

149. L-Lactate Reversible Transport via Proton Symport, periplasmatic (L_LACt2rpp)
   proton [periplasm] + L-lactate [periplasm] <=> proton [cytosol] + L-lactate [cytosol]

150. L-cysteate(1-) diffusion extracellular to periplasm (LCYSTtex)
   L-cysteate(1-) [extracellular space] <=> L-cysteate(1-) [periplasm]

151. L-cysteate transport via ABC system, periplasmatic (LCYSTabcpp)
   L-cysteate(1-) [periplasm] + ATP [cytosol] + Water [cytosol] => L-cysteate(1-) [cytosol] + ADP [cytosol] + proton [cytosol] + hydrogenphosphate [cytosol]

152. L-leucine diffusion extracellular to periplasm (LEU_Ltex)
   L-leucine [extracellular space] <=> L-leucine [periplasm]

153. L-leucine transport via ABC system, periplasmatic (LEUabcpp)
   ATP [cytosol] + Water [cytosol] + L-leucine [periplasm] => ADP [cytosol] + proton [cytosol] + L-leucine [cytosol] + hydrogenphosphate [cytosol]

154. L-lysine diffusion extracellular to periplasm (LYS_Ltex)
   L-lysine [extracellular space] <=> L-lysine [periplasm]

155. L-lysine transport out via proton antiport reversible, periplasmatic (LYSt3rpp)
   proton [periplasm] + L-lysine [cytosol] <=> proton [cytosol] + L-lysine [periplasm]

156. Maltohexaose diffusion extracellular to periplasm (MALTHXtex)
   Maltohexaose [extracellular space] <=> Maltohexaose [periplasm]

157. maltohexaose transport via ABC system, periplasmatic (MALTHXabcpp)
   ATP [cytosol] + Water [cytosol] + Maltohexaose [periplasm] => ADP [cytosol] + proton [cytosol] + Maltohexaose [cytosol] + hydrogenphosphate [cytosol]

158. maltotriose diffusion extracellular to periplasm (MALTTRtex)
   maltotriose [extracellular space] <=> maltotriose [periplasm]

159. Maltotriose transport via ABC system, periplasmatic (MALTTRabcpp), EC 3.6.3
   ATP [cytosol] + Water [cytosol] + maltotriose [periplasm] => ADP [cytosol] + proton [cytosol] + maltotriose [cytosol] + hydrogenphosphate [cytosol]

160. Maltose diffusion extracellular to periplasm (MALTtex)
   Maltose [extracellular space] <=> Maltose [periplasm]

161. maltose transport via ABC system, periplasmatic (MALTabcpp), EC 3.6.3.19
   ATP [cytosol] + Water [cytosol] + Maltose [periplasm] => ADP [cytosol] + proton [cytosol] + Maltose [cytosol] + hydrogenphosphate [cytosol]

162. maltose transport via PEP:Pyr PTS, periplasmatic (MALTptspp)
   Maltose [periplasm] + Phosphoenolpyruvate [cytosol] => Maltose 6-phosphate [cytosol] + Pyruvate [cytosol]

163. (S)-malate(2-) diffusion extracellular to periplasm (MAL_Ltex)
   L-malate [extracellular space] <=> L-malate [periplasm]

164. L-malate reversible transport via proton symport, periplasmatic (MALt2rpp)
   proton [periplasm] + L-malate [periplasm] <=> proton [cytosol] + L-malate [cytosol]

165. D-Mannose diffusion extracellular to periplasm (MANtex)
   D-Mannose [extracellular space] <=> D-Mannose [periplasm]

166. D-mannose transport via PEP:Pyr PTS, periplasmatic (MANptspp)
   D-Mannose [periplasm] + Phosphoenolpyruvate [cytosol] => D-Mannose 6-phosphate [cytosol] + Pyruvate [cytosol]

167. L-methionyl-L-alanine diffusion extracellular to periplasm (METALAtex)
   L-methionyl-L-alanine [extracellular space] <=> L-methionyl-L-alanine [periplasm]

168. L-methionyl-L-alanine transport via ABC system, periplasmatic (METALAabcpp)
   ATP [cytosol] + Water [cytosol] + L-methionyl-L-alanine [periplasm] => ADP [cytosol] + proton [cytosol] + L-methionyl-L-alanine [cytosol] + hydrogenphosphate [cytosol]

169. L-methionine-R-sulfoxide diffusion extracellular to periplasm (METSOX_R_Ltex)
   L-methionine-R-sulfoxide [extracellular space] <=> L-methionine-R-sulfoxide [periplasm]

170. L-methionine R-oxide transport via ABC system, periplasmatic (METSOX2abcpp)
   ATP [cytosol] + Water [cytosol] + L-methionine-R-sulfoxide [periplasm] => ADP [cytosol] + proton [cytosol] + L-methionine-R-sulfoxide [cytosol] + hydrogenphosphate [cytosol]

171. L-Methionine Sulfoxide diffusion extracellular to periplasm (METSOX_S_Ltex)
   L-Methionine Sulfoxide [extracellular space] <=> L-Methionine Sulfoxide [periplasm]

172. L-methionine S-oxide transport via ABC system, periplasmatic (METSOX1abcpp)
   ATP [cytosol] + Water [cytosol] + L-Methionine Sulfoxide [periplasm] => ADP [cytosol] + proton [cytosol] + L-Methionine Sulfoxide [cytosol] + hydrogenphosphate [cytosol]

173. D-Methionine diffusion extracellular to periplasm (MET_Dtex)
   D-Methionine [extracellular space] <=> D-Methionine [periplasm]

174. D-methionine transport via ABC system, periplasmatic (METDabcpp)
   ATP [cytosol] + Water [cytosol] + D-Methionine [periplasm] => ADP [cytosol] + proton [cytosol] + D-Methionine [cytosol] + hydrogenphosphate [cytosol]

175. L-methionine diffusion extracellular to periplasm (MET_Ltex)
   L-methionine [extracellular space] <=> L-methionine [periplasm]

176. L-methionine transport via ABC system, periplasmatic (METabcpp)
   ATP [cytosol] + Water [cytosol] + L-methionine [periplasm] => ADP [cytosol] + proton [cytosol] + L-methionine [cytosol] + hydrogenphosphate [cytosol]

177. magnesium diffusion extracellular to periplasm (MG2tex)
   magnesium [extracellular space] <=> magnesium [periplasm]

178. magnesium transport via ABC system, periplasmatic (MG2abcpp)
   ATP [cytosol] + Water [cytosol] + magnesium [periplasm] => ADP [cytosol] + proton [cytosol] + magnesium [cytosol] + hydrogenphosphate [cytosol]

179. magnesium transport in/out via permease (no H+), periplasmatic (MGt5pp)
   magnesium [cytosol] <=> magnesium [periplasm]

180. Mn2+ diffusion extracellular to periplasm (MN2tex)
   Mn2+ [extracellular space] <=> Mn2+ [periplasm]

181. manganese transport in via proton symport, periplasmatic (MNt2pp)
   proton [periplasm] + Mn2+ [periplasm] => proton [cytosol] + Mn2+ [cytosol]

182. D-Mannitol diffusion extracellular to periplasm (MNLtex)
   D-Mannitol [extracellular space] <=> D-Mannitol [periplasm]

183. mannitol transport via PEP:Pyr PTS, periplasmatic (MNLptspp)
   D-Mannitol [periplasm] + Phosphoenolpyruvate [cytosol] => D-Mannitol 1-phosphate [cytosol] + Pyruvate [cytosol]

184. 3-(n-Morpholino)Propanesulfonic Acid diffusion extracellular to periplasm (MOPStex)
   3-(n-Morpholino)Propanesulfonic Acid [extracellular space] <=> 3-(n-Morpholino)Propanesulfonic Acid [periplasm]

185. MOPS transport via ABC system, periplasmatic (MOPSabcpp)
   ATP [cytosol] + Water [cytosol] + 3-(n-Morpholino)Propanesulfonic Acid [periplasm] => ADP [cytosol] + proton [cytosol] + 3-(n-Morpholino)Propanesulfonic Acid [cytosol] + hydrogenphosphate [cytosol]

186. Menaquinone 7 diffusion extracellular to periplasm (MQN7tex)
   Menaquinone 7 [extracellular space] <=> Menaquinone 7 [periplasm]

187. Menaquinone secretion (menaquinone 7), periplasmatic (MK7tepp)
   Menaquinone 7 [periplasm] => Menaquinone 7 [cytosol]

188. methanesulfonate diffusion extracellular to periplasm (MSO3tex)
   methanesulfonate [extracellular space] <=> methanesulfonate [periplasm]

189. methanesulfonate transport via ABC system (periplasm), periplasmatic (MSO3abcpp)
   ATP [cytosol] + Water [cytosol] + methanesulfonate [periplasm] => ADP [cytosol] + proton [cytosol] + methanesulfonate [cytosol] + hydrogenphosphate [cytosol]

190. Nitrous oxide diffusion extracellular to periplasm (N2Otex)
   Nitrous oxide [extracellular space] <=> Nitrous oxide [periplasm]

191. Sodium diffusion extracellular to periplasm (NA1tex)
   Sodium [extracellular space] <=> Sodium [periplasm]

192. Sodium Proton Antiporter (H:Na Is 1:1), periplasmatic (NAt3_1pp)
   proton [periplasm] + Sodium [cytosol] <=> proton [cytosol] + Sodium [periplasm]

193. Transport of Ammonium ion, periplasmatic (NH4tbpp)
   Ammonium [periplasm] <=> Ammonium [cytosol]

194. Ammonium diffusion extracellular to periplasm (NH4tex)
   Ammonium [extracellular space] <=> Ammonium [periplasm]

195. nickel diffusion extracellular to periplasm (NI2tex)
   nickel [extracellular space] <=> nickel [periplasm]

196. nickel transport via ABC system, periplasmatic (NIabcpp)
   ATP [cytosol] + Water [cytosol] + nickel [periplasm] => ADP [cytosol] + proton [cytosol] + nickel [cytosol] + hydrogenphosphate [cytosol]

197. Nitrite diffusion extracellular to periplasm (NO2tex)
   Nitrite [extracellular space] <=> Nitrite [periplasm]

198. nitrite transport in via proton symport, reversible, periplasmatic (NO2t2rpp)
   proton [periplasm] + Nitrite [periplasm] <=> proton [cytosol] + Nitrite [cytosol]

199. Nitrate diffusion extracellular to periplasm (NO3tex)
   Nitrate [extracellular space] <=> Nitrate [periplasm]

200. nitrate transport via ABC system, periplasmatic (NO3abcpp), EC 3.6.3.26
   ATP [cytosol] + Water [cytosol] + Nitrate [periplasm] => ADP [cytosol] + proton [cytosol] + Nitrate [cytosol] + hydrogenphosphate [cytosol]

201. nitrate transport in via proton symport, periplasmatic (NO3t2pp)
   proton [periplasm] + Nitrate [periplasm] => proton [cytosol] + Nitrate [cytosol]

202. Nitric oxide diffusion extracellular to periplasm (NOtex)
   Nitric oxide [extracellular space] <=> Nitric oxide [periplasm]

203. O2 transport in via diffusion, periplasmatic (O2t5ipp)
   O2 [periplasm] => O2 [cytosol]

204. O2 diffusion extracellular to periplasm (O2tex)
   O2 [extracellular space] <=> O2 [periplasm]

205. octadecanoate (n-C18:0) diffusion extracellular to periplasm (OCDCAtex)
   octadecanoate (n-C18:0) [extracellular space] <=> octadecanoate (n-C18:0) [periplasm]

206. Octadecanoate transport via proton symport, periplasmatic (OCDCAt2pp)
   proton [periplasm] + octadecanoate (n-C18:0) [periplasm] => proton [cytosol] + octadecanoate (n-C18:0) [cytosol]

207. Oxalate secretion by diffusion, periplasmatic (OXAtepp)
   oxalate(2-) [cytosol] => oxalate(2-) [periplasm]

208. oxalate(2-) diffusion extracellular to periplasm (OXAtex)
   oxalate(2-) [extracellular space] <=> oxalate(2-) [periplasm]

209. Lead diffusion extracellular to periplasm (PBtex)
   Lead [extracellular space] <=> Lead [periplasm]

210. Lead (Pb+2) ABC transporter, periplasmatic (PBtpp)
   ATP [cytosol] + Water [cytosol] + Lead [cytosol] => ADP [cytosol] + proton [cytosol] + Lead [periplasm] + hydrogenphosphate [cytosol]

211. Protoheme diffusion extracellular to periplasm (PHEMEtex)
   Protoheme [extracellular space] <=> Protoheme [periplasm]

212. Heme transport via ABC system, periplasmatic (HEMEtipp)
   ATP [cytosol] + Water [cytosol] + Protoheme [periplasm] => ADP [cytosol] + proton [cytosol] + Protoheme [cytosol] + hydrogenphosphate [cytosol]

213. L-phenylalanine diffusion extracellular to periplasm (PHE_Ltex)
   L-phenylalanine [extracellular space] <=> L-phenylalanine [periplasm]

214. L-phenylalanine reversible transport via proton symport, periplasmatic (PHEt2rpp)
   proton [periplasm] + L-phenylalanine [periplasm] <=> proton [cytosol] + L-phenylalanine [cytosol]

215. phosphate transport via ABC system, periplasmatic (PIabcpp)
   ATP [cytosol] + Water [cytosol] + hydrogenphosphate [periplasm] => ADP [cytosol] + proton [cytosol] + 2 hydrogenphosphate [cytosol]

216. PIt6b irreversible, periplasmatic (PIt6bipp)
   proton [periplasm] + hydrogenphosphate [periplasm] => proton [cytosol] + hydrogenphosphate [cytosol]

217. PIt7ir, periplasmatic (PIt7irpp)
   3 Sodium [periplasm] + hydrogenphosphate [periplasm] => 3 Sodium [cytosol] + hydrogenphosphate [cytosol]

218. hydrogenphosphate diffusion extracellular to periplasm (PItex)
   hydrogenphosphate [extracellular space] <=> hydrogenphosphate [periplasm]

219. Diphosphate exporter, periplasmatic (PPItepp)
   Diphosphate [cytosol] => Diphosphate [periplasm]

220. Diphosphate diffusion extracellular to periplasm (PPItex)
   Diphosphate [extracellular space] <=> Diphosphate [periplasm]

221. Phenylpropanoate diffusion extracellular to periplasm (PPPNtex)
   Phenylpropanoate [extracellular space] <=> Phenylpropanoate [periplasm]

222. 3-phenylpropionate transport via proton symport, reversible, periplasmatic (PPPNt2rpp)
   proton [periplasm] + Phenylpropanoate [periplasm] <=> proton [cytosol] + Phenylpropanoate [cytosol]

223. L-proline diffusion extracellular to periplasm (PRO_Ltex)
   L-proline [extracellular space] <=> L-proline [periplasm]

224. Transport of Proline via Pat4, periplasmatic (PROPAT4tepp)
   L-proline [periplasm] <=> L-proline [cytosol]

225. L proline transport in via proton symport, periplasmatic (PROt2pp)
   proton [periplasm] + L-proline [periplasm] => proton [cytosol] + L-proline [cytosol]

226. Putrescine diffusion extracellular to periplasm (PTRCtex)
   Putrescine [extracellular space] <=> Putrescine [periplasm]

227. Putrescine-ABC transport, periplasmatic (PTRCabcpp), EC 3.6.3.31
   ATP [cytosol] + Water [cytosol] + Putrescine [periplasm] => ADP [cytosol] + proton [cytosol] + hydrogenphosphate [cytosol] + Putrescine [cytosol]

228. Riboflavin diffusion extracellular to periplasm (RIBFLVtex)
   Riboflavin [extracellular space] <=> Riboflavin [periplasm]

229. riboflavin transport in via proton symport reversible, periplasmatic (RIBFLVt2rpp)
   proton [periplasm] + Riboflavin [periplasm] <=> proton [cytosol] + Riboflavin [cytosol]

230. D-ribose diffusion extracellular to periplasm (RIB_Dtex)
   D-ribose [extracellular space] <=> D-ribose [periplasm]

231. D-ribose transport via ABC system, periplasmatic (RIBabcpp), EC 3.6.3.17
   ATP [cytosol] + Water [cytosol] + D-ribose [periplasm] => ADP [cytosol] + proton [cytosol] + hydrogenphosphate [cytosol] + D-ribose [cytosol]

232. D-ribose transport out via ABC system, periplasmatic (RIBABCtepp)
   ATP [cytosol] + Water [cytosol] + D-ribose [cytosol] => ADP [cytosol] + proton [cytosol] + hydrogenphosphate [cytosol] + D-ribose [periplasm]

233. Salicin diffusion extracellular to periplasm (SALCNtex)
   Salicin [extracellular space] <=> Salicin [periplasm]

234. salicin transport via PEP:Pyr PTS, periplasmatic (SALCptspp)
   Phosphoenolpyruvate [cytosol] + Salicin [periplasm] => Pyruvate [cytosol] + Salicin 6-phosphate [cytosol]

235. D-glucitol diffusion extracellular to periplasm (SBT_Dtex)
   D-glucitol [extracellular space] <=> D-glucitol [periplasm]

236. D sorbitol transport via PEPPyr PTS, periplasmatic (SBTptspp)
   Phosphoenolpyruvate [cytosol] + D-glucitol [periplasm] => Pyruvate [cytosol] + D-Sorbitol 6-phosphate [cytosol]

237. L-serine diffusion extracellular to periplasm (SER_Ltex)
   L-serine [extracellular space] <=> L-serine [periplasm]

238. L-serine reversible transport via proton symport, periplasmatic (SERt2rpp)
   proton [periplasm] + L-serine [periplasm] <=> proton [cytosol] + L-serine [cytosol]

239. sulfate diffusion extracellular to periplasm (SO4tex)
   sulfate [extracellular space] <=> sulfate [periplasm]

240. sulfate transport in via proton symport, periplasmatic (SO4t2pp)
   proton [periplasm] + sulfate [periplasm] <=> proton [cytosol] + sulfate [cytosol]

241. sulfate transport via ABC system, periplasmatic (SULabcpp), EC 3.6.3.25
   ATP [cytosol] + Water [cytosol] + sulfate [periplasm] => ADP [cytosol] + proton [cytosol] + hydrogenphosphate [cytosol] + sulfate [cytosol]

242. Spermidine diffusion extracellular to periplasm (SPMDtex)
   Spermidine [extracellular space] <=> Spermidine [periplasm]

243. spermidine transport via ABC system, periplasmatic (SPMDabcpp), EC 3.6.3.31
   ATP [cytosol] + Water [cytosol] + Spermidine [periplasm] => ADP [cytosol] + proton [cytosol] + hydrogenphosphate [cytosol] + Spermidine [cytosol]

244. Sucrose diffusion extracellular to periplasm (SUCRtex)
   Sucrose [extracellular space] <=> Sucrose [periplasm]

245. sucrose transport via PEP:Pyr PTS, periplasmatic (SUCptspp)
   Phosphoenolpyruvate [cytosol] + Sucrose [periplasm] => Pyruvate [cytosol] + Sucrose 6-phosphate [cytosol]

246. sulfoacetate diffusion extracellular to periplasm (SULFACtex)
   sulfoacetate [extracellular space] <=> sulfoacetate [periplasm]

247. sulfoacetate transport via ABC system, periplasmatic (SULFACabcpp)
   ATP [cytosol] + Water [cytosol] + sulfoacetate [periplasm] => ADP [cytosol] + proton [cytosol] + hydrogenphosphate [cytosol] + sulfoacetate [cytosol]

248. Taurine diffusion extracellular to periplasm (TAURtex)
   Taurine [extracellular space] <=> Taurine [periplasm]

249. taurine transport via ABC system, periplasmatic (TAURabcpp), EC 3.6.3.36
   ATP [cytosol] + Water [cytosol] + Taurine [periplasm] => ADP [cytosol] + proton [cytosol] + hydrogenphosphate [cytosol] + Taurine [cytosol]

250. Trehalose diffusion extracellular to periplasm (TREtex)
   Trehalose [extracellular space] <=> Trehalose [periplasm]

251. trehalose transport via PEP:Pyr PTS, periplasmatic (TREptspp), EC 2.7.1.69
   Phosphoenolpyruvate [cytosol] + Trehalose [periplasm] => Pyruvate [cytosol] + alpha,alpha-Trehalose 6-phosphate [cytosol]

252. thiosulfate(2-) diffusion extracellular to periplasm (TSULtex)
   thiosulfate(2-) [extracellular space] <=> thiosulfate(2-) [periplasm]

253. thiosulfate transport via ABC system, periplasmatic (TSULabcpp), EC 3.6.3.25
   ATP [cytosol] + Water [cytosol] + thiosulfate(2-) [periplasm] => ADP [cytosol] + proton [cytosol] + hydrogenphosphate [cytosol] + thiosulfate(2-) [cytosol]

254. tetradecanoate (n-C14:0) diffusion extracellular to periplasm (TTDCAtex)
   tetradecanoate (n-C14:0) [extracellular space] <=> tetradecanoate (n-C14:0) [periplasm]

255. Tetradecanoate (Transport), periplasmatic (TTDCAtrpp)
   tetradecanoate (n-C14:0) [periplasm] <=> tetradecanoate (n-C14:0) [cytosol]

256. L-tyrosine diffusion extracellular to periplasm (TYR_Ltex)
   L-tyrosine [extracellular space] <=> L-tyrosine [periplasm]

257. L-tyrosine reversible transport via proton symport, periplasmatic (TYRt2rpp)
   proton [periplasm] + L-tyrosine [periplasm] <=> proton [cytosol] + L-tyrosine [cytosol]

258. uracil diffusion extracellular to periplasm (URAtex)
   uracil [extracellular space] <=> uracil [periplasm]

259. uracil transport in via proton symport reversible, periplasmatic (URAt2rpp)
   proton [periplasm] + uracil [periplasm] <=> proton [cytosol] + uracil [cytosol]

260. L-valine diffusion extracellular to periplasm (VAL_Ltex)
   L-valine [extracellular space] <=> L-valine [periplasm]

261. L-valine transport via ABC system, periplasmatic (VALabcpp)
   ATP [cytosol] + Water [cytosol] + L-valine [periplasm] => ADP [cytosol] + proton [cytosol] + hydrogenphosphate [cytosol] + L-valine [cytosol]

262. aldehydo-D-xylose diffusion extracellular to periplasm (XYL_Dtex)
   aldehydo-D-xylose [extracellular space] <=> aldehydo-D-xylose [periplasm]

263. D-xylose transport via ABC system, periplasmatic (XYLabcpp)
   ATP [cytosol] + Water [cytosol] + aldehydo-D-xylose [periplasm] => ADP [cytosol] + proton [cytosol] + hydrogenphosphate [cytosol] + aldehydo-D-xylose [cytosol]